Organism: Simonsiella muelleri ATCC 29453, genome GCF_002951835.1 (Betaproteobacteria); 6 of 16 orthologous groups of one pathway present.

- RpoA, DNA-directed RNA polymerase, alpha subunit/40 kD subunit (COG0202): BWP33_RS11655 (WP_002642301.1, 327 aa)
- RpoB, DNA-directed RNA polymerase, beta subunit/140 kD subunit (COG0085): BWP33_RS11420 (WP_002642347.1, 1389 aa), BWP33_RS12660 (WP_169315045.1, 51 aa)
- RpoC, DNA-directed RNA polymerase, beta' subunit/160 kD subunit (COG0086): BWP33_RS11465 (WP_002642337.1, 1400 aa)
- RpoD, DNA-directed RNA polymerase, sigma subunit (sigma70/sigma32) (COG0568): BWP33_RS02220 (WP_002641000.1, 652 aa), BWP33_RS06770 (WP_002642532.1, 289 aa)
- RpoN, DNA-directed RNA polymerase specialized sigma subunit, sigma54 homolog (COG1508): BWP33_RS01360 (WP_002641160.1, 451 aa)
- RpoZ, DNA-directed RNA polymerase, subunit K/omega (COG1758): BWP33_RS04905 (WP_002641669.1, 68 aa)
Not found in this genome: RpoE (COG1595), RpoE (COG3343), RpoEps (COG5503), RpoF (COG1460), FliA (COG1191), RPB5 (COG2012), RPB7 (COG1095), RPB9 (COG1594), RPB11 (COG1761), RPC10 (COG1996)

Pathway or system: RNA polymerase.
